Urea cycle in Ignelater luminosus

Class: Nitrogen metabolism. Proteins placed by automatic annotation (unreviewed entries).

Sub-pathway: (N(omega)-L-arginino)succinate from L-aspartate and L-citrulline
Step 1 of 1: argininosuccinate synthase (EC 6.3.4.5). Genes: ILUMI_00896 (A0A8K0DJB7)
  L-citrulline + L-aspartate + ATP = 2-(N(omega)-L-arginino)succinate + AMP + diphosphate + H(+) [RHEA:10932]

Sub-pathway: L-ornithine and urea from L-arginine
Step 1 of 1: arginase (EC 3.5.3.1). Genes: ILUMI_24458 (A0A8K0C719)
  L-arginine + H2O = urea + L-ornithine [RHEA:20569]
